Organism: Quercus suber

Inferred computationally, by protein orthology, from the curated rice pathway; names of forms and residue numbers follow that pathway's proteins.

Steps in order:

1. Asparaginase
Equation: H2O + L-Asn -> L-Asp + NH3
Compartment: cytosol
Enzyme or catalyst: asparaginase, asparaginase activity (EC 3.5.1.1)
Where:
  L-Asn = L-asparagine zwitterion
  L-Asp = L-aspartate(1-)
  asparaginase = any of Homologues of L-asparaginase 4 precursor (LOC_OS04G58600.1), gene-CFP56_48663, Homologues of asparaginase (LOC_Os03g40070), gene-CFP56_20063
  Homologues of L-asparaginase 4 precursor (LOC_OS04G58600.1) = any of LOC112005719, gene-CFP56_38386
  Homologues of asparaginase (LOC_Os03g40070) = any of gene-CFP56_64533, gene-CFP56_64534
Followed by: step 2
Leads on, in another pathway, to: Aspartate aminotransferase; Conversion of L-Glu to L-Asp

2. Aspartate aminotransferase
Equation: L-Asp + 2OG -> L-Glu + OA
Compartment: cytosol
Where:
  2OG = 2-oxoglutarate(2-)
  L-Glu = L-glutamate(1-)
  OA = oxaloacetate(2-)

Members (6): LOC112005719, gene-CFP56_20063, gene-CFP56_38386, gene-CFP56_48663, gene-CFP56_64533, gene-CFP56_64534

Name of the pathway: Asparagine degradation I
Plant Reactome R-QSU-1119393; GO: obsolete L-asparagine catabolic process via L-aspartate (GO:0033345)

Parent pathway: Amino acid catabolism